Pathway: Xylene degradation - Pseudomonas kribbensis
KEGG pathway pke00622
Organism: Pseudomonas kribbensis (Prokaryotes > Bacteria > other Gammaproteobacteria > Pseudomonas)
Projected from a reference pathway through KEGG orthologs, so not all of it need apply to this organism.
Only part of this genome's gene assignments is listed here.
Class: Metabolism > Xenobiotics biodegradation and metabolism

Reactions:
2-Hydroxy-2,4-pentadienoate => 4-Hydroxy-2-oxopentanoate. 2-Hydroxy-2,4-pentadienoate + H2O <=> 4-Hydroxy-2-oxopentanoate (R02601, EC 4.2.1.80). Catalysed by 2-keto-4-pentenoate hydratase: DLD99_14435, DLD99_14505; 2-oxopent-4-enoate/cis-2-oxohex-4-enoate hydratase: DLD99_14750.
4-Hydroxy-2-oxopentanoate => Pyruvate + Acetaldehyde. Acetaldehyde + Pyruvate <=> 4-Hydroxy-2-oxopentanoate (R00750, EC 4.1.3.39). Catalysed by 4-hydroxy 2-oxovalerate aldolase: dmpG (DLD99_14425), dmpG (DLD99_14495); 4-hydroxy-2-oxovalerate/4-hydroxy-2-oxohexanoate aldolase: dmpG (DLD99_14740).
Acetaldehyde <=> Acetyl-CoA. Acetaldehyde + CoA + NAD+ <=> Acetyl-CoA + NADH + H+ (R00228, EC 1.2.1.10). Catalysed by acetaldehyde dehydrogenase: DLD99_14430, DLD99_14500; acetaldehyde/propanal dehydrogenase: DLD99_14745.
2-Hydroxy-5-methyl-cis,cis-muconate <=> 2-Oxo-5-methyl-cis-muconate (R05389, EC 5.3.2.6). Catalysed by 4-oxalocrotonate tautomerase: DLD99_01535.
2-Hydroxy-cis-hex-2,4-dienoate => 4-Hydroxy-2-oxohexanoic acid. 2-Hydroxy-cis-hex-2,4-dienoate + H2O <=> 4-Hydroxy-2-oxohexanoic acid (R05864, EC 4.2.1.132). Catalysed by 2-oxopent-4-enoate/cis-2-oxohex-4-enoate hydratase: DLD99_14750.
4-Hydroxy-2-oxohexanoic acid => Pyruvate + Propanal. Propanal + Pyruvate <=> 4-Hydroxy-2-oxohexanoic acid (R05298, EC 4.1.3.43). Catalysed by 4-hydroxy-2-oxovalerate/4-hydroxy-2-oxohexanoate aldolase: dmpG.
Propanal <=> Propanoyl-CoA. Propanal + NAD+ + CoA <=> Propanoyl-CoA + NADH + H+ (R09097, EC 1.2.1.87). Catalysed by acetaldehyde/propanal dehydrogenase: DLD99_14745.
